ecModel (Yeast-Species-GEMs, ec_Naumovozyma_castellii_GEM): Pantothenate and CoA biosynthesis
Organism: Naumovozyma castellii
33 reactions and 18 genes.

1. 2-dehydropantoate 2-reductase, EC 1.1.1.169
   2-dehydropantoate + H+ + NADPH => (R)-pantoate + NADP(+)  (cytoplasm)
   Genes: PAN5

2. pantothenate synthase, EC 6.3.2.1
   (R)-pantoate + ATP + beta-alanine => (R)-pantothenate + AMP + diphosphate + H+  (cytoplasm)
   Genes: PAN6

3. pantothenate kinase, EC 2.7.1.33
   (R)-pantothenate + ATP => (R)-4'-phosphopantothenic acid + ADP + H+  (cytoplasm)
   Genes: CAB1

4. phosphopantothenate-cysteine ligase, EC 6.3.2.5
   (R)-4'-phosphopantothenic acid + CTP + L-cysteine => CMP + diphosphate + H+ + N-[(R)-4-phosphonopantothenoyl]-L-cysteine  (cytoplasm)
   Genes: CAB2

5. phosphopantothenoylcysteine decarboxylase, EC 4.1.1.36
   H+ + N-[(R)-4-phosphonopantothenoyl]-L-cysteine => carbon dioxide + pantetheine 4'-phosphate  (cytoplasm)
   Genes: (CAB3 and SIS2 and NCAS0G00550) or (CAB3 and SIS2) or (CAB3 and NCAS0G00550) or CAB3

6. pantetheine-phosphate adenylyltransferase, EC 2.7.7.3
   ATP + H+ + pantetheine 4'-phosphate => 3'-dephospho-CoA + diphosphate  (cytoplasm)
   Genes: CAB4

7. 2-oxo-4-methyl-3-carboxypentanoate decarboxylation, EC 2.6.1.42
   (2S)-2-isopropyl-3-oxosuccinate + H+ => 4-methyl-2-oxopentanoate + carbon dioxide  (cytoplasm)
   Genes: BAT2

8. leucine transaminase (reversible), EC 2.6.1.42
   4-methyl-2-oxopentanoate + L-glutamate => 2-oxoglutarate + L-leucine  (cytoplasm)
   Genes: BAT2

9. isoleucine transaminase, EC 2.6.1.42
   2-oxoglutarate + L-isoleucine => (S)-3-methyl-2-oxopentanoate + L-glutamate  (cytoplasm)
   Genes: BAT2

10. isoleucine transaminase (reversible), EC 2.6.1.42
   (S)-3-methyl-2-oxopentanoate + L-glutamate => 2-oxoglutarate + L-isoleucine  (cytoplasm)
   Genes: BAT2

11. leucine transaminase, EC 2.6.1.42
   2-oxoglutarate + L-leucine => 4-methyl-2-oxopentanoate + L-glutamate  (cytoplasm)
   Genes: BAT2

12. valine transaminase (reversible), EC 2.6.1.42
   3-methyl-2-oxobutanoate + L-glutamate => 2-oxoglutarate + L-valine  (cytoplasm)
   Genes: BAT2

13. valine transaminase, EC 2.6.1.42
   2-oxoglutarate + L-valine => 3-methyl-2-oxobutanoate + L-glutamate  (cytoplasm)
   Genes: BAT2

14. dephospho-CoA kinase, EC 2.7.1.24
   3'-dephospho-CoA + ATP => ADP + coenzyme A + H+  (mitochondrion)
   Genes: CAB5

15. L-aminoadipate-semialdehyde dehydrogenase (NADPH), EC 1.2.1.31, 1.2.1.95, 2.7.8.7
   ATP + H+ + L-2-aminoadipate + NADPH => AMP + diphosphate + L-allysine + NADP(+)  (cytoplasm)
   Genes: LYS2 and LYS5

16. 2-aceto-2-hydroxybutanoate synthase (arm)
   2-oxobutanoate + H+ + pyruvate => pmet_r_0016  (mitochondrion)
   Genes: (ILV6 and NCAS0F01500) or NCAS0F01500

17. 2-aceto-2-hydroxybutanoate synthase (No1)
   pmet_r_0016 [mitochondrion] + 1.7253e-05 prot_G0VDA9 [cytoplasm] + 1.7253e-05 prot_G0VGL3 [cytoplasm] => (S)-2-acetyl-2-hydroxybutanoate [mitochondrion] + carbon dioxide [mitochondrion]
   Genes: ILV6 and NCAS0F01500

18. ketol-acid reductoisomerase (2-aceto-2-hydroxybutanoate) (No1)
   (S)-2-acetyl-2-hydroxybutanoate [mitochondrion] + H+ [mitochondrion] + NADPH [mitochondrion] + 0.00039683 prot_G0VKQ6 [cytoplasm] => (2R,3R)-2,3-dihydroxy-3-methylpentanoate [mitochondrion] + NADP(+) [mitochondrion]
   Genes: ILV5

19. dihydroxy-acid dehydratase (2,3-dihydroxy-3-methylpentanoate), EC 4.2.1.9
   (2R,3R)-2,3-dihydroxy-3-methylpentanoate => (S)-3-methyl-2-oxopentanoate + H2O  (mitochondrion)
   Genes: ILV3

20. isoleucine transaminase (reversible) (No1)
   (S)-3-methyl-2-oxopentanoate [mitochondrion] + L-glutamate [mitochondrion] + 2.584e-07 prot_G0VL14 [cytoplasm] => 2-oxoglutarate [mitochondrion] + L-isoleucine [mitochondrion]
   Genes: BAT1

21. isoleucine transaminase (No1)
   2-oxoglutarate [mitochondrion] + L-isoleucine [mitochondrion] + 2.584e-07 prot_G0VL14 [cytoplasm] => (S)-3-methyl-2-oxopentanoate [mitochondrion] + L-glutamate [mitochondrion]
   Genes: BAT1

22. leucine transaminase (reversible) (No1)
   4-methyl-2-oxopentanoate [mitochondrion] + L-glutamate [mitochondrion] + 2.584e-07 prot_G0VL14 [cytoplasm] => 2-oxoglutarate [mitochondrion] + L-leucine [mitochondrion]
   Genes: BAT1

23. leucine transaminase (No1)
   2-oxoglutarate [mitochondrion] + L-leucine [mitochondrion] + 3.0933e-07 prot_G0VL14 [cytoplasm] => 4-methyl-2-oxopentanoate [mitochondrion] + L-glutamate [mitochondrion]
   Genes: BAT1

24. valine transaminase, mitochondiral (reversible) (No1)
   3-methyl-2-oxobutanoate [mitochondrion] + L-glutamate [mitochondrion] + 2.584e-07 prot_G0VL14 [cytoplasm] => 2-oxoglutarate [mitochondrion] + L-valine [mitochondrion]
   Genes: BAT1

25. valine transaminase, mitochondiral (No1)
   2-oxoglutarate [mitochondrion] + L-valine [mitochondrion] + 2.2474e-07 prot_G0VL14 [cytoplasm] => 3-methyl-2-oxobutanoate [mitochondrion] + L-glutamate [mitochondrion]
   Genes: BAT1

26. 3-methyl-2-oxobutanoate hydroxymethyltransferase (No1)
   3-methyl-2-oxobutanoate [mitochondrion] + 5,10-methylenetetrahydrofolate [mitochondrion] + H2O [mitochondrion] + 0.004902 prot_G0VBF0 [cytoplasm] => 2-dehydropantoate [mitochondrion] + THF [mitochondrion]
   Genes: ECM31

27. 2-aceto-2-hydroxybutanoate synthase (No2)
   pmet_r_0016 [mitochondrion] + 1.7253e-05 prot_G0VGL3 [cytoplasm] => (S)-2-acetyl-2-hydroxybutanoate [mitochondrion] + carbon dioxide [mitochondrion]
   Genes: NCAS0F01500

28. 2-oxo-4-methyl-3-carboxypentanoate decarboxylation (No1)
   (2S)-2-isopropyl-3-oxosuccinate [mitochondrion] + H+ [mitochondrion] + 2.2474e-07 prot_G0VL14 [cytoplasm] => 4-methyl-2-oxopentanoate [mitochondrion] + carbon dioxide [mitochondrion]
   Genes: BAT1

29. acetolactate synthase (arm)
   H+ + 2 pyruvate => pmet_r_0097  (mitochondrion)
   Genes: (ILV6 and NCAS0F01500) or NCAS0F01500

30. acetolactate synthase (No1)
   3.4507e-05 prot_G0VDA9 [cytoplasm] + 3.4507e-05 prot_G0VGL3 [cytoplasm] + pmet_r_0097 [mitochondrion] => 2-acetyllactic acid [mitochondrion] + carbon dioxide [mitochondrion]
   Genes: ILV6 and NCAS0F01500

31. acetohydroxy acid isomeroreductase (No1)
   2-acetyllactic acid [mitochondrion] + H+ [mitochondrion] + NADPH [mitochondrion] + 0.00039683 prot_G0VKQ6 [cytoplasm] => (R)-2,3-dihydroxy-3-methylbutanoate [mitochondrion] + NADP(+) [mitochondrion]
   Genes: ILV5

32. dihydroxy-acid dehydratase (2,3-dihydroxy-3-methylbutanoate), EC 4.2.1.9
   (R)-2,3-dihydroxy-3-methylbutanoate => 3-methyl-2-oxobutanoate + H2O  (mitochondrion)
   Genes: ILV3

33. acetolactate synthase (No2)
   3.4507e-05 prot_G0VGL3 [cytoplasm] + pmet_r_0097 [mitochondrion] => 2-acetyllactic acid [mitochondrion] + carbon dioxide [mitochondrion]
   Genes: NCAS0F01500